One subsystem of EMBL GEMs Nitrospira defluvii, a genome-scale metabolic model of Nitrospira defluvii: 7 reactions and 4 genes.
The model file names no subsystems; reactions are grouped by the subsystem or pathway that their identifiers have in BiGG, VMH, KEGG or MetaCyc, so a group may be only a fragment of its pathway.

1. Acetylornithine deacetylase, EC 3.5.1.14, 3.5.1.16
   N2-Acetyl-L-ornithine + H2O → Acetate + L Ornithine  (cytosol)

2. Ornithine carbamoyltransferase, EC 2.1.3.3
   Carbamoyl phosphate + L Ornithine ⇌ L-Citrulline + H+ + Phosphate  (cytosol)
   Genes: WP_013247085.1

3. Histidinol phosphate transaminase, EC 2.6.1.9
   L-Glutamate + 3-(Imidazol-4-yl)-2-oxopropyl phosphate → 2-Oxoglutarate + H+ + L-Histidinol phosphate  (cytosol)
   Genes: WP_013247023.1

4. Phosphoribosyl AMP cyclohydrolase, EC 3.5.4.19
   H+ + H2O + 1-(5-Phosphoribosyl)-AMP → 1-(5-Phosphoribosyl)-5-[(5-phosphoribosylamino)methylideneamino]imidazole-4-carboxamide  (cytosol)
   Genes: WP_041187011.1

5. 5 deoxyribos 5 ylhomocysteinase, EC 4.4.1.21
   H2O + S-Ribosyl-L-homocysteine → L-Homocysteine + D-Ribose  (cytosol)

6. L methionine S oxide reductase  trdrd, EC 1.8.4.13, 1.8.4.14
   Reduced thioredoxin + L Methionine S oxide → H2O + L-Methionine + Oxidized thioredoxin  (cytosol)
   Genes: WP_013250840.1

7. L methionine S oxide reductase  H2O2
   Hydrogen peroxide + L-Methionine → H2O + L Methionine S oxide  (cytosol)
   Genes: WP_013250840.1

Genes: WP_013247023.1, WP_013250840.1, WP_013247085.1, WP_041187011.1

Subsystem: Amino acids and related molecules